Exchange and demand reactions in Mycobacterium malmesburyense WCM 7299
Subsystem of EMBL GEMs Mycobacterium malmesburyense WCM 7299, a genome-scale metabolic model of Mycobacterium malmesburyense WCM 7299. It holds 127 reactions.

Boundary reactions, extracellular space, both ways: D-Glucose; H2O; 2-Dehydro-D-gluconate; H+; 2-Phosphoglycolate; 3,4-Dihydroxybenzoate; L-Leucine; 3 Hydroxyphenylacetic acid; 3-Methylbutanoic acid; 4-Hydroxybenzoate; L-Alanine; Chloride; L Arabinitol; Acetaldehyde; N-Acetyl-D-glucosamine; Choline; Phosphate; Acetyl-cystine-bimane; Ammonium; Acetamide; D-Alanyl-D-alanine; D-Alanine; L-Glutamine; L-Threonine; L-Arginine; Maltose; Amylose (n=300 repeat units, alpha-1,4-glc); Fe3+; L-Lysine; Ornithine; Potassium; L-Proline; Methanol; Bimane; Butanesulfonate; Butanesulfonate; Calcium; 1,5-Diaminopentane; Cellulose (n=6 repeating units); Choline sulfate; Citrate; Magnesium; Mn2+; Co2+; Zinc; Succinate; Formate; CO2; L-Carnitine; Crotonobetaine; Cu2+; Cyanate; O2; L-Glutamate; Diacetyl; Decanoate (n-C10:0); 2-Dehydro-3-deoxy-D-gluconate; Deoxyguanosine; Hexadecanoate (n-C16:0); Ethanolamine; Ethanesulfonate; Ethanesulfonate; Fe2+; Enterochelin; D-Fructose; D-Galactarate; D-Glucosamine 6-phosphate; D-Gluconate; Beta-1,3/1,4-glucan (Barley, n=6, Glc beta1->3,4 Glc); Beta-1,3/1,4-glucan (Barley, n=4, Glc beta1->3,4 Glc); Glycine betaine; Glycolate; Glycogen (n=1500 repeat units) (glc alpha 1,4/6 glc); Guanine; Hydrogen sulfide; 3-hydroxycinnamic acid; Protoheme; Hexanesulfonate; L-Histidine; 4-Hydroxyphenylacetate; 3-(3-hydroxy-phenyl)propionate; Hypoxanthine; Taurine; Indole 3 acetaldehyde; L-Idonate; Isethionic acid; Isethionate; Lactose; Laminaribiose; D-Malate; Maltotetraose; Two linked disacharide pentapeptide murein units (uncrosslinked, middle of chain); Two disacharide linked murein units, pentapeptide crosslinked tetrapeptide (A2pm->D-ala) (middle of chain); Two disacharide linked murein units, pentapeptide corsslinked tripeptide (A2pm->A2pm) (middle of chain); Three linked disacharide pentapeptide murein units (uncrosslinked, middle of chain); Three disacharide linked murein units (pentapeptide crosslinked tetrapeptide (A2pm->D-ala) tetrapeptide corsslinked tetrapeptide (A2pm->D-ala)) (middle of chain); Molybdate; Undecaprenyl-diphospho-N-acetylmuramoyl-(N-acetylglucosamine)-L-ala-D-glu-meso-2,6-diaminopimeloyl-D-ala-D-ala; Undecaprenyl diphosphate; Methanesulfonate; Nitrous oxide; Nitrite; Nitrate; Nitric oxide; Undecaprenyl diphosphate galactose-rhamnose-mannose-abequose-acetyl; Octanoate (n-C8:0); Phthiocerol dimycocerosate A (Mtb); (R)-Pantothenate; Propionate (n-C3:0); Pyridoxine; Sulfate; Urate; Spermidine; Salmochelin-S4; D-Sorbitol; Shikimate; Sulfur; Sulfoacetate; Sulfoacetate; L-tartrate; Thiosulfate; Uracil; Xylotriose; Xylobiose.
Boundary reactions, cytosol, leaves the system: 4-Hydroxy-benzyl alcohol; Bis-molybdopterin guanine dinucleotide; Siroheme.